A KEGG organism pathway
Organism: Emergencia sp. JLR.KK010 (Prokaryotes > Bacteria > Clostridia > Emergencia)
Genes are placed on KEGG's reference pathway by orthology. The organism may not use every step.
Only part of this genome's gene assignments is listed here.

Reaction sequence 1 (genes listed for only part of it):
(1) 5-Phospho-alpha-D-ribose 1-diphosphate + L-Glutamine => 5-Phosphoribosylamine. Reaction R01072.
(2) 5-Phosphoribosylamine => 5'-Phosphoribosylglycinamide. ATP + 5-Phosphoribosylamine + Glycine <=> ADP + Orthophosphate + 5'-Phosphoribosylglycinamide (R04144, EC 6.3.4.13). Catalysed by phosphoribosylamine---glycine ligase: purD (V1225_09950).
(3) 5'-Phosphoribosylglycinamide => 5'-Phosphoribosyl-N-formylglycinamide. 10-Formyltetrahydrofolate + 5'-Phosphoribosylglycinamide <=> Tetrahydrofolate + 5'-Phosphoribosyl-N-formylglycinamide (R04325, EC 2.1.2.2). Catalysed by phosphoribosylglycinamide formyltransferase 1: purN (V1225_09965).
(4) 5'-Phosphoribosyl-N-formylglycinamide => 2-(Formamido)-N1-(5'-phosphoribosyl)acetamidine. ATP + 5'-Phosphoribosyl-N-formylglycinamide + L-Glutamine + H2O <=> ADP + Orthophosphate + 2-(Formamido)-N1-(5'-phosphoribosyl)acetamidine + L-Glutamate (R04463, EC 6.3.5.3). Catalysed by phosphoribosylformylglycinamidine synthase: V1225_09945.
(5) 2-(Formamido)-N1-(5'-phosphoribosyl)acetamidine => Aminoimidazole ribotide. ATP + 2-(Formamido)-N1-(5'-phosphoribosyl)acetamidine <=> ADP + Orthophosphate + Aminoimidazole ribotide (R04208, EC 6.3.3.1). Catalysed by phosphoribosylformylglycinamidine cyclo-ligase: purM (V1225_09970).
(6) Aminoimidazole ribotide => 5-Carboxyamino-1-(5-phospho-D-ribosyl)imidazole. Reaction R07404.
(7) 5-Carboxyamino-1-(5-phospho-D-ribosyl)imidazole <=> 1-(5-Phospho-D-ribosyl)-5-amino-4-imidazolecarboxylate (R07405, EC 5.4.99.18). Catalysed by 5-(carboxyamino)imidazole ribonucleotide mutase: purE (V1225_09980).
(8) 1-(5-Phospho-D-ribosyl)-5-amino-4-imidazolecarboxylate <=> 1-(5'-Phosphoribosyl)-5-amino-4-(N-succinocarboxamide)-imidazole. Reaction R04591.
(9) 1-(5'-Phosphoribosyl)-5-amino-4-(N-succinocarboxamide)-imidazole <=> 1-(5'-Phosphoribosyl)-5-amino-4-imidazolecarboxamide. 1-(5'-Phosphoribosyl)-5-amino-4-(N-succinocarboxamide)-imidazole <=> Fumarate + 1-(5'-Phosphoribosyl)-5-amino-4-imidazolecarboxamide (R04559, EC 4.3.2.2). Catalysed by adenylosuccinate lyase: purB (V1225_01875).
(10) 1-(5'-Phosphoribosyl)-5-amino-4-imidazolecarboxamide => 1-(5'-Phosphoribosyl)-5-formamido-4-imidazolecarboxamide. Reaction R04560 or R06975.
(11) 1-(5'-Phosphoribosyl)-5-formamido-4-imidazolecarboxamide <=> IMP. Reaction R01127.

Reaction sequence 2 (genes listed for only part of it):
(1) AMP => IMP. Reaction R00181.
(2) IMP => Inosine. IMP + H2O <=> Inosine + Orthophosphate (R01126, EC 3.1.3.5). Catalysed by 5'/3'-nucleotidase: surE (V1225_03950); 5'-nucleotidase / UDP-sugar diphosphatase: V1225_00255.
(3) From the substrate of step 1: AMP => Adenosine. AMP + H2O <=> Adenosine + Orthophosphate (R00183, EC 3.1.3.5). Catalysed by 5'/3'-nucleotidase: surE; 5'-nucleotidase / UDP-sugar diphosphatase: V1225_00255.
(4) Adenosine => Inosine. Adenosine + H2O <=> Inosine + Ammonia (R01560, EC 3.5.4.4). Catalysed by purine-nucleoside/S-methyl-5'-thioadenosine phosphorylase / adenosine deaminase: pgeF (V1225_00640).
(5) Inosine <=> Hypoxanthine. Inosine + Orthophosphate <=> Hypoxanthine + alpha-D-Ribose 1-phosphate (R01863, EC 2.4.2.1). Catalysed by purine-nucleoside phosphorylase: deoD (V1225_03045), deoD (V1225_11855); purine-nucleoside/S-methyl-5'-thioadenosine phosphorylase / adenosine deaminase: pgeF.
(6) Hypoxanthine => Xanthine. Hypoxanthine + NAD+ + H2O <=> Xanthine + NADH + H+ (R01768, EC 1.17.1.4). Catalysed by xanthine dehydrogenase molybdenum-binding subunit: V1225_12255.
(7) Xanthine => Urate. Xanthine + NAD+ + H2O <=> Urate + NADH + H+ (R02103, EC 1.17.1.4). Catalysed by xanthine dehydrogenase molybdenum-binding subunit: V1225_12255.

Reaction sequence 3 (genes listed for only part of it):
(1) IMP => Xanthosine 5'-phosphate. Reaction R01130.
(2) Xanthosine 5'-phosphate => GMP. ATP + Xanthosine 5'-phosphate + Ammonia <=> AMP + Diphosphate + GMP (R01230, EC 6.3.5.2). Catalysed by GMP synthase (glutamine-hydrolysing): guaA (V1225_07955), guaA (V1225_13855). Alternatively: ATP + Xanthosine 5'-phosphate + L-Glutamine + H2O <=> AMP + Diphosphate + GMP + L-Glutamate (R01231, EC 6.3.5.2). Catalysed by GMP synthase (glutamine-hydrolysing): guaA.
(3) GMP <=> GDP. ATP + GMP <=> ADP + GDP (R00332, EC 2.7.4.8). Catalysed by guanylate kinase: gmk (V1225_07770).
(4) GDP <=> GTP. Reaction R00330.

Reaction sequence 4 (genes listed for only part of it):
(1) GMP => Guanosine. GMP + H2O <=> Guanosine + Orthophosphate (R01227, EC 3.1.3.5). Catalysed by 5'/3'-nucleotidase: surE; 5'-nucleotidase / UDP-sugar diphosphatase: V1225_00255.
(2) Guanosine <=> Guanine. Guanosine + Orthophosphate <=> Guanine + alpha-D-Ribose 1-phosphate (R02147, EC 2.4.2.1). Catalysed by purine-nucleoside phosphorylase: deoD; purine-nucleoside/S-methyl-5'-thioadenosine phosphorylase / adenosine deaminase: pgeF.
(3) Guanine => Xanthine. Reaction R01676.
(4) Xanthine => Urate. Reaction R02103 (V1225_12255), as in step 7 of reaction sequence 2.

Further reactions:
* (S)-Allantoin <=> Allantoate. (S)-Allantoin + H2O <=> Allantoate (R02425, EC 3.5.2.5). Catalysed by allantoinase: allB (V1225_04070).
* N6-(1,2-Dicarboxyethyl)-AMP => AMP. N6-(1,2-Dicarboxyethyl)-AMP <=> Fumarate + AMP (R01083, EC 4.3.2.2). Catalysed by adenylosuccinate lyase: purB.
* Hypoxanthine => IMP. IMP + Diphosphate <=> Hypoxanthine + 5-Phospho-alpha-D-ribose 1-diphosphate (R01132, EC 2.4.2.8). Catalysed by hypoxanthine phosphoribosyltransferase: hpt (V1225_11550).
* Adenine <=> Deoxyadenosine. Deoxyadenosine + Orthophosphate <=> Adenine + 2-Deoxy-D-ribose 1-phosphate (R02557, EC 2.4.2.1). Catalysed by purine-nucleoside phosphorylase: deoD.
* dAMP <=> Deoxyadenosine. dAMP + H2O <=> Deoxyadenosine + Orthophosphate (R02088, EC 3.1.3.5). Catalysed by 5'/3'-nucleotidase: surE; 5'-nucleotidase / UDP-sugar diphosphatase: V1225_00255.
* Deoxyinosine <=> Hypoxanthine. Deoxyinosine + Orthophosphate <=> Hypoxanthine + 2-Deoxy-D-ribose 1-phosphate (R02748, EC 2.4.2.1). Catalysed by purine-nucleoside phosphorylase: deoD.
* Adenosine <=> Adenine. Adenosine + Orthophosphate <=> Adenine + alpha-D-Ribose 1-phosphate (R01561, EC 2.4.2.1). Catalysed by purine-nucleoside phosphorylase: deoD; purine-nucleoside/S-methyl-5'-thioadenosine phosphorylase / adenosine deaminase: pgeF.
* Xanthine => Xanthosine 5'-phosphate. Xanthosine 5'-phosphate + Diphosphate <=> Xanthine + 5-Phospho-alpha-D-ribose 1-diphosphate (R02142, EC 2.4.2.8). Catalysed by hypoxanthine phosphoribosyltransferase: hpt.
* Xanthosine 5'-phosphate => Xanthosine. Xanthosine 5'-phosphate + H2O <=> Xanthosine + Orthophosphate (R02719, EC 3.1.3.5). Catalysed by 5'/3'-nucleotidase: surE; 5'-nucleotidase / UDP-sugar diphosphatase: V1225_00255.
* Xanthosine <=> Xanthine. Xanthosine + Orthophosphate <=> Xanthine + alpha-D-Ribose 1-phosphate (R02297, EC 2.4.2.1). Catalysed by purine-nucleoside phosphorylase: deoD.
* ATP => AMP. ATP + H2O <=> AMP + Diphosphate (R00087, EC 3.6.1.9). Catalysed by nucleoside triphosphate diphosphatase: mazG (V1225_08140).
* Guanine => GMP. GMP + Diphosphate <=> Guanine + 5-Phospho-alpha-D-ribose 1-diphosphate (R01229, EC 2.4.2.8). Catalysed by hypoxanthine phosphoribosyltransferase: hpt.
* dGMP <=> Deoxyguanosine. dGMP + H2O <=> Deoxyguanosine + Orthophosphate (R01968, EC 3.1.3.5). Catalysed by 5'/3'-nucleotidase: surE; 5'-nucleotidase / UDP-sugar diphosphatase: V1225_00255.
* dGMP <=> dGDP. ATP + dGMP <=> ADP + dGDP (R02090, EC 2.7.4.8). Catalysed by guanylate kinase: gmk.
* N6-Succino-2-amino-2'-deoxyadenylate => dZMP. N6-Succino-2-amino-2'-deoxyadenylate <=> dZMP + Fumarate (R12851, EC 4.3.2.2). Catalysed by adenylosuccinate lyase: purB.
* dZMP => dZDP. dZMP + ATP <=> dZDP + ADP (R12852, EC 2.7.4.8). Catalysed by guanylate kinase: gmk.
* Deoxyguanosine <=> Guanine. Deoxyguanosine + Orthophosphate <=> Guanine + 2-Deoxy-D-ribose 1-phosphate (R01969, EC 2.4.2.1). Catalysed by purine-nucleoside phosphorylase: deoD.
* GTP => GMP. GTP + H2O <=> GMP + Diphosphate (R00426, EC 3.6.1.9). Catalysed by nucleoside triphosphate diphosphatase: mazG.
* ITP => IMP. ITP + H2O <=> IMP + Diphosphate (R00720, EC 3.6.1.66, 3.6.1.8). Catalysed by nucleoside triphosphate diphosphatase: mazG.
* 3'-AMP => Adenosine. 3'-AMP + H2O <=> Adenosine + Orthophosphate (R01562, EC 3.1.3.6). Catalysed by 5'/3'-nucleotidase: surE.
* Guanosine 3'-phosphate => Guanosine. Guanosine 3'-phosphate + H2O <=> Guanosine + Orthophosphate (R02148, EC 3.1.3.6). Catalysed by 5'/3'-nucleotidase: surE.

The pathway described above: Purine metabolism - Emergencia sp. JLR.KK010
KEGG pathway emj00230
Class: Metabolism > Nucleotide metabolism
